Organism: Arthrobacter echini. Proteins placed by automatic annotation (unreviewed entries).

Sub-pathway: dUMP from dCTP
Step 1 of 1: dCTP deaminase (dUMP-forming) (EC 3.5.4.30). Genes: dcd (E8P82_00925, A0A4V3Z5Z8), dcd (FQ377_02395, A0A5D0XUF9)
  dCTP + 2 H2O = dUMP + NH4(+) + diphosphate [RHEA:19205]

Sub-pathway: dUMP from dCTP (dUTP route)
Step 2 of 2: dUTP diphosphatase (EC 3.6.1.23). Genes: dut (E8P82_05250, A0A4S5E7B6), dut (FQ377_09780, A0A5D0XS14)
  dUTP + H2O = dUMP + diphosphate + H(+) [RHEA:10248]

Pathway: dUMP biosynthesis (pyrimidine metabolism) in Arthrobacter echini.
